Lysine degradation - Phocoenobacter skyensis
KEGG pathway psky00310
Organism: Phocoenobacter skyensis (Prokaryotes > Bacteria > other Gammaproteobacteria > Phocoenobacter)
Derived from the reference map by orthology, which does not show that the pathway is active here.
Class: Metabolism > Amino acid metabolism

Reactions
(R)-2-Hydroxyglutarate <=> 2-Oxoglutarate (R13036, EC 1.1.-.-). Catalysed by (R)-2-hydroxyglutarate dehydrogenase: A6B44_01040.
[Dihydrolipoyllysine-residue succinyltransferase] S-glutaryldihydrolipoyllysine => Glutaryl-CoA. Glutaryl-CoA + Enzyme N6-(dihydrolipoyl)lysine <=> CoA + [Dihydrolipoyllysine-residue succinyltransferase] S-glutaryldihydrolipoyllysine (R02571, EC 2.3.1.61). Catalysed by 2-oxoglutarate dehydrogenase E2 component (dihydrolipoamide succinyltransferase): A6B44_05335.
Enzyme N6-(dihydrolipoyl)lysine => Enzyme N6-(lipoyl)lysine. Enzyme N6-(dihydrolipoyl)lysine + NAD+ <=> Enzyme N6-(lipoyl)lysine + NADH + H+ (R07618, EC 1.8.1.4). Catalysed by dihydrolipoyl dehydrogenase: A6B44_00920.
4-Trimethylammoniobutanal => 4-Trimethylammoniobutanoate. 4-Trimethylammoniobutanal + NAD+ + H2O <=> 4-Trimethylammoniobutanoate + NADH + H+ (R03283, EC 1.2.1.3). Catalysed by aldehyde dehydrogenase (NAD+): A6B44_04695.
